Pathway: Steroid biosynthesis - Caprimulgus europaeus (Eurasian nightjar)
KEGG pathway ceur00100
Organism: Caprimulgus europaeus (Eurasian nightjar)
Genes are placed on KEGG's reference pathway by orthology. The organism may not use every step.
Only part of this genome's gene assignments is listed here.
Class: Metabolism > Lipid metabolism

Reactions
  Isofucosterol => beta-Sitosterol. Isofucosterol + NADPH + H+ <=> beta-Sitosterol + NADP+ (R07488, EC 1.3.1.-). Catalysed by Delta24-sterol reductase: DHCR24 (306723277).
  24-Methylenecholesterol => Campesterol. 24-Methylenecholesterol + NADPH + H+ <=> Campesterol + NADP+ (R07493, EC 1.3.1.-). Catalysed by Delta24-sterol reductase: DHCR24.
  Squalene => (S)-2,3-Epoxysqualene. Squalene + Oxygen + [Reduced NADPH---hemoprotein reductase] <=> (S)-2,3-Epoxysqualene + [Oxidized NADPH---hemoprotein reductase] + H2O (R02874, EC 1.14.14.17). Catalysed by squalene monooxygenase: SQLE (306716752).
  4,4-Dimethyl-5alpha-cholesta-8,14,24-trien-3beta-ol => 14-Demethyllanosterol. 14-Demethyllanosterol + NADP+ <=> 4,4-Dimethyl-5alpha-cholesta-8,14,24-trien-3beta-ol + NADPH + H+ (R05639, EC 1.3.1.70). Catalysed by Delta14-sterol reductase (lamin-B receptor): LBR (306732327).
  14-Demethyllanosterol => 4alpha-Methylzymosterol-4-carboxylate. 14-Demethyllanosterol + 6 Ferrocytochrome b5 + 3 Oxygen + 6 H+ <=> 4alpha-Methylzymosterol-4-carboxylate + 6 Ferricytochrome b5 + 4 H2O (R07509, EC 1.14.18.9). Catalysed by methylsterol monooxygenase: MSMO1 (306717692).
  4alpha-Methylzymosterol => 4alpha-Carboxy-5alpha-cholesta-8,24-dien-3beta-ol. 4alpha-Methylzymosterol + 6 Ferrocytochrome b5 + 3 Oxygen + 6 H+ <=> 4alpha-Carboxy-5alpha-cholesta-8,24-dien-3beta-ol + 6 Ferricytochrome b5 + 4 H2O (R12403, EC 1.14.18.9). Catalysed by methylsterol monooxygenase: MSMO1.
  Zymosterol <=> 5alpha-Cholest-8-en-3beta-ol. Zymosterol + NADPH + H+ <=> 5alpha-Cholest-8-en-3beta-ol + NADP+ (R07498, EC 1.3.1.72). Catalysed by Delta24-sterol reductase: DHCR24.
  24-Methylenecholesterol => 24-epi-Campesterol. 24-Methylenecholesterol + NADPH + H+ <=> 24-epi-Campesterol + NADP+ (R11096, EC 1.3.1.-). Catalysed by Delta24-sterol reductase: DHCR24.
  Lanosterol <=> 24,25-Dihydrolanosterol. Lanosterol + NADPH + H+ <=> 24,25-Dihydrolanosterol + NADP+ (R03689, EC 1.3.1.72). Catalysed by Delta24-sterol reductase: DHCR24.
  14-Demethyllanosterol <=> 4,4-Dimethyl-5alpha-cholesta-8-en-3beta-ol. 14-Demethyllanosterol + NADPH + H+ <=> 4,4-Dimethyl-5alpha-cholesta-8-en-3beta-ol + NADP+ (R07499, EC 1.3.1.72). Catalysed by Delta24-sterol reductase: DHCR24.
  7-Dehydrodesmosterol <=> 7-Dehydrocholesterol. 7-Dehydrodesmosterol + NADPH + H+ <=> 7-Dehydrocholesterol + NADP+ (R07507, EC 1.3.1.72). Catalysed by Delta24-sterol reductase: DHCR24.
  Lathosterol <=> 5alpha-Cholesta-7,24-dien-3beta-ol. Lathosterol + NADP+ <=> 5alpha-Cholesta-7,24-dien-3beta-ol + NADPH + H+ (R05703, EC 1.3.1.72). Catalysed by Delta24-sterol reductase: DHCR24.
  Cholesterol <=> Desmosterol. Cholesterol + NADP+ <=> Desmosterol + H+ + NADPH (R01457, EC 1.3.1.72). Catalysed by Delta24-sterol reductase: DHCR24.
  Cholesterol ester => Cholesterol. Cholesterol ester + H2O <=> Cholesterol + Fatty acid (R01462, EC 3.1.1.13). Catalysed by lysosomal acid lipase/cholesteryl ester hydrolase: LIPA (306719732); bile salt-stimulated lipase: CEL (306727875).
  Calcidiol => Secalciferol. Calcidiol + 2 Reduced adrenal ferredoxin + 2 H+ + Oxygen <=> Secalciferol + 2 Oxidized adrenal ferredoxin + H2O (R09516, EC 1.14.15.16). Catalysed by vitamin D3 24-hydroxylase: CYP24A1 (306726453).
  Calcitriol => Calcitetrol. Calcitriol + 2 Reduced adrenal ferredoxin + 2 H+ + Oxygen <=> Calcitetrol + 2 Oxidized adrenal ferredoxin + H2O (R09515, EC 1.14.15.16). Catalysed by vitamin D3 24-hydroxylase: CYP24A1.
